One subsystem of EMBL GEMs Pseudaminobacter manganicus JH 7, a genome-scale metabolic model of Pseudaminobacter manganicus JH 7: 3 reactions and 4 genes.
The model file names no subsystems; reactions are grouped by the subsystem or pathway that their identifiers have in BiGG, VMH, KEGG or MetaCyc, so a group may be only a fragment of its pathway.

- 2 Glyoxylate + H+ => 2-Hydroxy-3-oxopropanoate + CO2 in the cytosol. Glyoxalate carboligase (EC 4.1.1.47), encoded by WP_080918578.1.
- Glyoxylate + H+ + Nicotinamide adenine dinucleotide - reduced => Glycolate + Nicotinamide adenine dinucleotide in the cytosol. Glycolate dehydrogenase (NAD) (EC 1.1.1.79), encoded by WP_080917903.1 or WP_080920148.1 or WP_080921272.1.
- Glyoxylate + H+ + Nicotinamide adenine dinucleotide phosphate - reduced => Glycolate + Nicotinamide adenine dinucleotide phosphate in the cytosol. Glycolate dehydrogenase (NADP) (EC 1.1.1.79), encoded by WP_080920148.1 or WP_080921272.1.

Subsystem: Glyoxylate Metabolism